Ift54
Organism: Rattus norvegicus (translated from human by orthology)
Evidence: text mining, prediction, high-throughput screens or automatic expansion of pathway diagrams; not curated as such by hand
Identifier: A0A0G2JWM5

Text-mined or predicted regulation:
Transcription factors without a cited paper, each regulates transcription of Ift54: A0A8I5ZMQ8, Ets1, Foxa1, Gata3, Tfap2c [PAZAR, DoRothEA confidence D]